captopril pharmacodynamics pathway
Pan paniscus, Rat Genome Database Pathway Ontology annotations

The pathway of captopril-target interaction and of the biochemical or physiological responses to drug. The drug is an ACE inhibitor used for the treatment of hypertension and also for other cardiovascular and kidney diseases. Genetic variations can cause differences in the response of the organism to the drug.

Identifier: PW:0002127
Parent terms: is a ACE inhibitor pharmacodynamics pathway; is a captopril drug pathway
Evidence codes: ISO sequence orthology

Genes annotated directly: ISO from SMPDB (4):
ACE, AGTR1, REN, AGT
